Organism: Salinisphaera orenii subsp. orenii MK-B5. Proteins placed by automatic annotation (unreviewed entries).

Member: acyl phosphate:glycerol-3-phosphate acyltransferase (EC 2.3.1.275). Genes: plsY (SAOR_03600, A0A423PVA7)
  an acyl phosphate + sn-glycerol 3-phosphate = a 1-acyl-sn-glycero-3-phosphate + phosphate [RHEA:34075]
Member: phosphate acyltransferase (EC 2.3.1.274). Genes: plsX (SAOR_00515, A0A423PXN0)
  a fatty acyl-[ACP] + phosphate = an acyl phosphate + holo-[ACP] [RHEA:42292]

Pathway: phospholipid metabolism (lipid metabolism) in Salinisphaera orenii subsp. orenii MK-B5.
